Organism: Corythaeola cristata. Proteins placed by automatic annotation (unreviewed entries).

Other members. Genes: Phka2_1 (CORCRI_R13584, A0A851LH55), Phka2_0 (CORCRI_R11631, A0A851LHM6), Phka1 (CORCRI_R10392, A0A851LRF9)

Pathway: glycogen metabolism (glycan biosynthesis) in Corythaeola cristata.
